Carbon fixation pathways in prokaryotes - Pseudanabaena sp. ABRG5-3
KEGG pathway pser00720
Organism: Pseudanabaena sp. ABRG5-3 (Prokaryotes > Bacteria > Cyanobacteriota > Pseudanabaena)
The steps and any description are KEGG's general ones. This genome's genes are matched to them by orthology.
Class: Metabolism > Energy metabolism

Reactions:
* Acetyl-CoA => Malonyl-CoA. ATP + Acetyl-CoA + HCO3- <=> ADP + Orthophosphate + Malonyl-CoA (R00742, EC 6.4.1.2). Catalysed by acetyl-CoA carboxylase, biotin carboxylase subunit: accC (ABRG53_2671); acetyl-CoA carboxylase carboxyl transferase subunit alpha: accA (ABRG53_3726); acetyl-CoA carboxylase carboxyl transferase subunit beta: accD (ABRG53_3924); acetyl-CoA carboxylase biotin carboxyl carrier protein: accB (ABRG53_2957).
* Succinate <=> Fumarate. Quinone + Succinate <=> Hydroquinone + Fumarate (R02164, EC 1.3.5.1). Catalysed by succinate dehydrogenase flavoprotein subunit: sdhA (ABRG53_3117); succinate dehydrogenase iron-sulfur subunit: sdhB (ABRG53_1403); succinate dehydrogenase cytochrome b subunit: ABRG53_1654.
* Pyruvate => Phosphoenolpyruvate. ATP + Pyruvate + H2O <=> AMP + Phosphoenolpyruvate + Orthophosphate (R00199, EC 2.7.9.2). Catalysed by pyruvate, water dikinase: ppsA (ABRG53_2237).
* Phosphoenolpyruvate => Oxaloacetate. Orthophosphate + Oxaloacetate <=> H2O + Phosphoenolpyruvate + CO2 (R00345, EC 4.1.1.31). Catalysed by phosphoenolpyruvate carboxylase: ppc (ABRG53_0013).
* Oxaloacetate => (S)-Malate. (S)-Malate + NAD+ <=> Oxaloacetate + NADH + H+ (R00342, EC 1.1.1.37). Catalysed by malate dehydrogenase: mdh (ABRG53_2865).
* 2-Oxoglutarate => Isocitrate. Isocitrate + NADP+ <=> 2-Oxoglutarate + CO2 + NADPH + H+ (R00267, EC 1.1.1.42). Catalysed by isocitrate dehydrogenase: ABRG53_f053.
* Isocitrate => cis-Aconitate. Isocitrate <=> cis-Aconitate + H2O (R01900, EC 4.2.1.3). Catalysed by aconitate hydratase 2 / 2-methylisocitrate dehydratase: acnB (ABRG53_0075).
* cis-Aconitate => Citrate. Citrate <=> cis-Aconitate + H2O (R01325, EC 4.2.1.3). Catalysed by aconitate hydratase 2 / 2-methylisocitrate dehydratase: acnB.
* 10-Formyltetrahydrofolate => 5,10-Methenyltetrahydrofolate. 5,10-Methenyltetrahydrofolate + H2O <=> 10-Formyltetrahydrofolate + H+ (R01655, EC 3.5.4.9). Catalysed by methylenetetrahydrofolate dehydrogenase (NADP+) / methenyltetrahydrofolate cyclohydrolase: folD (ABRG53_1504).
* 5,10-Methenyltetrahydrofolate => 5,10-Methylenetetrahydrofolate. 5,10-Methylenetetrahydrofolate + NADP+ <=> 5,10-Methenyltetrahydrofolate + NADPH (R01220, EC 1.5.1.5). Catalysed by methylenetetrahydrofolate dehydrogenase (NADP+) / methenyltetrahydrofolate cyclohydrolase: folD.
* 5,10-Methylenetetrahydrofolate => 5-Methyltetrahydrofolate. 5-Methyltetrahydrofolate + NAD+ <=> 5,10-Methylenetetrahydrofolate + NADH + H+ (R07168, EC 1.5.1.54). Catalysed by methylenetetrahydrofolate reductase (NADH): metF (ABRG53_4126).
* Acetyl phosphate <=> Acetate. ATP + Acetate <=> ADP + Acetyl phosphate (R00315, EC 2.7.2.1). Catalysed by acetate kinase: ackA (ABRG53_0208), ackA (ABRG53_2091).
* Acetate => Acetyl-CoA. ATP + Acetate + CoA <=> AMP + Diphosphate + Acetyl-CoA (R00235, EC 6.2.1.1). Catalysed by acetyl-CoA synthetase: acsA (ABRG53_2554).
